Valine, leucine and isoleucine biosynthesis - Aeromonas jandaei
KEGG pathway ajd00290
Organism: Aeromonas jandaei (Prokaryotes > Bacteria > other Gammaproteobacteria > Aeromonas)
The steps and any description are KEGG's general ones. This genome's genes are matched to them by orthology.
Only part of this genome's gene assignments is listed here.
Class: Metabolism > Amino acid metabolism

## Valine/isoleucine biosynthesis, pyruvate => valine / 2-oxobutanoate => isoleucine (module M00019, complete in this genome)
(1) Pyruvate => (S)-2-Acetolactate. (S)-2-Acetolactate + CO2 <=> 2 Pyruvate (R00226, EC 2.2.1.6). Catalysed by acetolactate synthase I/II/III large subunit: alsS (I6H43_05120), I6H43_07010, I6H43_09930; acetolactate synthase I/III small subunit: ilvN (I6H43_07005); acetolactate synthase II small subunit: ilvM (I6H43_09925).
(2) (S)-2-Acetolactate <=> 3-Hydroxy-3-methyl-2-oxobutanoic acid (R05071, EC 1.1.1.86). Catalysed by ketol-acid reductoisomerase: ilvC (I6H43_09180).
(3) 3-Hydroxy-3-methyl-2-oxobutanoic acid <=> (R)-2,3-Dihydroxy-3-methylbutanoate. (R)-2,3-Dihydroxy-3-methylbutanoate + NADP+ <=> 3-Hydroxy-3-methyl-2-oxobutanoic acid + NADPH + H+ (R04440, EC 1.1.1.86). Catalysed by ketol-acid reductoisomerase: ilvC.
* Alternative to steps 2-3: (S)-2-Acetolactate => (R)-2,3-Dihydroxy-3-methylbutanoate. (R)-2,3-Dihydroxy-3-methylbutanoate + NADP+ <=> (S)-2-Acetolactate + NADPH + H+ (R04439, EC 1.1.1.86). Catalysed by ketol-acid reductoisomerase: ilvC.
(4) (R)-2,3-Dihydroxy-3-methylbutanoate => 3-Methyl-2-oxobutanoic acid. (R)-2,3-Dihydroxy-3-methylbutanoate <=> 3-Methyl-2-oxobutanoic acid + H2O (R04441, EC 4.2.1.9). Catalysed by dihydroxy-acid dehydratase: ilvD (I6H43_09915).
(5) 3-Methyl-2-oxobutanoic acid => L-Valine. L-Valine + 2-Oxoglutarate <=> 3-Methyl-2-oxobutanoic acid + L-Glutamate (R01214, EC 2.6.1.42). Catalysed by branched-chain amino acid aminotransferase: I6H43_09920.
(6) New starting compound: 2-Oxobutanoate => (S)-2-Aceto-2-hydroxybutanoate. Pyruvate + 2-Oxobutanoate <=> (S)-2-Aceto-2-hydroxybutanoate + CO2 (R08648, EC 2.2.1.6). Catalysed by acetolactate synthase I/II/III large subunit: alsS, I6H43_07010, I6H43_09930; acetolactate synthase I/III small subunit: ilvN; acetolactate synthase II small subunit: ilvM.
(7) (S)-2-Aceto-2-hydroxybutanoate <=> (R)-3-Hydroxy-3-methyl-2-oxopentanoate (R05069, EC 1.1.1.86). Catalysed by ketol-acid reductoisomerase: ilvC.
(8) (R)-3-Hydroxy-3-methyl-2-oxopentanoate <=> (R)-2,3-Dihydroxy-3-methylpentanoate. (R)-2,3-Dihydroxy-3-methylpentanoate + NADP+ <=> (R)-3-Hydroxy-3-methyl-2-oxopentanoate + NADPH + H+ (R05068, EC 1.1.1.86). Catalysed by ketol-acid reductoisomerase: ilvC.
(9) (R)-2,3-Dihydroxy-3-methylpentanoate => (S)-3-Methyl-2-oxopentanoic acid. (R)-2,3-Dihydroxy-3-methylpentanoate <=> (S)-3-Methyl-2-oxopentanoic acid + H2O (R05070, EC 4.2.1.9). Catalysed by dihydroxy-acid dehydratase: ilvD.
(10) (S)-3-Methyl-2-oxopentanoic acid => L-Isoleucine. L-Isoleucine + 2-Oxoglutarate <=> (S)-3-Methyl-2-oxopentanoic acid + L-Glutamate (R02199, EC 2.6.1.42). Catalysed by branched-chain amino acid aminotransferase: I6H43_09920.

## Leucine biosynthesis, 2-oxoisovalerate => 2-oxoisocaproate (module M00432, complete in this genome)
(1) 3-Methyl-2-oxobutanoic acid + Acetyl-CoA => alpha-Isopropylmalate. alpha-Isopropylmalate + CoA <=> Acetyl-CoA + 3-Methyl-2-oxobutanoic acid + H2O (R01213, EC 2.3.3.13). Catalysed by 2-isopropylmalate synthase: leuA (I6H43_07035).
(2) alpha-Isopropylmalate <=> (2R,3S)-3-Isopropylmalate. alpha-Isopropylmalate <=> 2-Isopropylmaleate + H2O (R03968, EC 4.2.1.33). Catalysed by 3-isopropylmalate/(R)-2-methylmalate dehydratase large subunit: leuC (I6H43_07045); 3-isopropylmalate/(R)-2-methylmalate dehydratase small subunit: leuD (I6H43_07050). Then: (2R,3S)-3-Isopropylmalate <=> 2-Isopropylmaleate + H2O (R04001, EC 4.2.1.33). Catalysed by 3-isopropylmalate/(R)-2-methylmalate dehydratase large subunit: leuC; 3-isopropylmalate/(R)-2-methylmalate dehydratase small subunit: leuD.
(3) (2R,3S)-3-Isopropylmalate => 4-Methyl-2-oxopentanoate. (2R,3S)-3-Isopropylmalate + NAD+ <=> (2S)-2-Isopropyl-3-oxosuccinate + NADH + H+ (R04426, EC 1.1.1.85). Catalysed by 3-isopropylmalate dehydrogenase: leuB (I6H43_07040). Then: 4-Methyl-2-oxopentanoate + CO2 <=> (2S)-2-Isopropyl-3-oxosuccinate (R01652). Non-enzymatic.

## Isoleucine biosynthesis, pyruvate => 2-oxobutanoate (module M00535, partly present)
(1) Pyruvate => (R)-2-Methylmalate. Reaction R07399.
(2) (R)-2-Methylmalate => 2-Methylmaleate. (R)-2-Methylmalate <=> 2-Methylmaleate + H2O (R03896, EC 4.2.1.35). Catalysed by 3-isopropylmalate/(R)-2-methylmalate dehydratase large subunit: leuC; 3-isopropylmalate/(R)-2-methylmalate dehydratase small subunit: leuD.
(3) 2-Methylmaleate => D-erythro-3-Methylmalate. 2-Methylmaleate + H2O <=> D-erythro-3-Methylmalate (R03898, EC 4.2.1.35). Catalysed by 3-isopropylmalate/(R)-2-methylmalate dehydratase large subunit: leuC; 3-isopropylmalate/(R)-2-methylmalate dehydratase small subunit: leuD.
(4) D-erythro-3-Methylmalate => 2-Oxobutanoate. 2-Oxobutanoate + CO2 + NADH + H+ <=> D-erythro-3-Methylmalate + NAD+ (R00994, EC 1.1.1.85). Catalysed by 3-isopropylmalate dehydrogenase: leuB.

## Further reactions
* L-Threonine => 2-Oxobutanoate. L-Threonine <=> 2-Oxobutanoate + Ammonia (R00996, EC 4.3.1.19). Catalysed by threonine dehydratase: ilvA (I6H43_09910), tdcB (I6H43_17025).
* 3-Methyl-2-oxobutanoic acid <=> L-Valine. L-Valine + Pyruvate <=> 3-Methyl-2-oxobutanoic acid + L-Alanine (R01215, EC 2.6.1.66). Catalysed by valine--pyruvate aminotransferase: I6H43_10735; alanine-synthesizing transaminase: I6H43_18160.
* L-Leucine <=> 4-Methyl-2-oxopentanoate. L-Leucine + 2-Oxoglutarate <=> 4-Methyl-2-oxopentanoate + L-Glutamate (R01090, EC 2.6.1.42). Catalysed by branched-chain amino acid aminotransferase: I6H43_09920.

## Modules complete in this genome
* Valine/isoleucine biosynthesis, pyruvate => valine / 2-oxobutanoate => isoleucine (M00019)
* Isoleucine biosynthesis, threonine => 2-oxobutanoate => isoleucine (M00570)
* Leucine biosynthesis, 2-oxoisovalerate => 2-oxoisocaproate (M00432)
